1853130.6 (emmamglass/ProbioticsAndWomensHealth): Biosynthesis of unsaturated fatty acids
Organism: Pseudomonas silesiensis
3 reactions and 34 genes.
The model file names no subsystems; reactions are grouped by the subsystem or pathway that their identifiers have in BiGG, VMH, KEGG or MetaCyc, so a group may be only a fragment of its pathway.
The model names genes by KEGG entries, such as psil:PMA3_20690. These are probably homologs, not this organism's own genes.

1. rxn07725, EC 4.2.1.-
   (6Z,9Z,12Z,15Z,18Z,21Z)-3-Hydroxytetracosahexa-6,9,12,15,18,21- enoyl-CoA ⇌ (2E,6Z,9Z,12Z,15Z,18Z,21Z)-Tetracosahepta-2,6,9,12,15,18,21-enoyl- CoA + H2O  (cytosol)
   Genes: psil:PMA3_20690 or psil:PMA3_08595

2. rxn07741, EC 4.2.1.-
   (6Z,9Z,12Z,15Z,18Z)-3-Hydroxytetracosapenta-6,9,12,15,18-enoyl-CoA ⇌ (2E,6Z,9Z,12Z,15Z,18Z)-Tetracosahexa-2,6,9,12,15,18-enoyl-CoA + H2O  (cytosol)
   Genes: psil:PMA3_20690 or psil:PMA3_08595

3. rxn07573, EC 1.1.1.-
   3-Oxostearoyl-CoA + NADPH + H+ ⇌ 3-Hydroxystearoyl-CoA + NADP  (cytosol)
   Genes: psil:PMA3_11775 or psil:PMA3_14650 or idi:CWC33_10415 or psil:PMA3_20540 or psil:PMA3_23670 or pvo:PVOR_16249 or csg:Cylst_4600 or msm:MSMEG_2536 or psil:PMA3_06250 or bts:Btus_3057 or pser:ABRG53_3165 or meta:Y590_23505 or psil:PMA3_14155 or ffo:FFONT_1065 or psil:PMA3_02655 or psil:PMA3_26300 or psil:PMA3_14645 or halo:BWR19_05590 or psil:PMA3_14390 or pcq:PcP3B5_25590 or ptn:PTRA_a1001 or rer:RER_51740 or cmh:VO01_04640 or psil:PMA3_11850 or bsd:BLASA_4409 or psil:PMA3_01595 or acit:HPK19_04135 or bsd:BLASA_2571 or caby:Cabys_3457 or aym:YM304_13490 or paut:Pdca_49040 or bsl:A7A1_2577